# Peroxisome - Shewanella carassii
KEGG pathway scaa04146
Organism: Shewanella carassii (Prokaryotes > Bacteria > other Gammaproteobacteria > Shewanella)
Genes are placed on KEGG's reference pathway by orthology. The organism may not use every step.
Only part of this genome's gene assignments is listed here.
Class: Cellular Processes > Transport and catabolism

[Genes]
  icd (TUM17387_17050): isocitrate dehydrogenase, NADP-dependent [K00031; EC 1.1.1.42]
  agxT (TUM17387_35500): serine--pyruvate aminotransferase [K00830; EC 2.6.1.44, 2.6.1.45, 2.6.1.51]
  liuE (TUM17387_13380): hydroxymethylglutaryl-CoA lyase [K01640; EC 4.1.3.4]
  icfE (TUM17387_01050): long-chain-fatty-acid--CoA ligase IcfE [K01897; EC 6.2.1.3]
  fadD_1 (TUM17387_18280): long-chain-fatty-acid--CoA ligase [K01897; EC 6.2.1.3]
  fadD_2 (TUM17387_31120): long-chain-fatty-acid--CoA ligase [K01897; EC 6.2.1.3]
  TUM17387_35930: AMP-dependent synthetase [K01897; EC 6.2.1.3]
  TUM17387_06620: catalase-related peroxidase [K03781; EC 1.11.1.6]
  katB (TUM17387_08320): catalase [K03781; EC 1.11.1.6]
  sodB (TUM17387_18420): superoxide dismutase [K04564; EC 1.15.1.1]
  TUM17387_08490: superoxide dismutase [Cu-Zn] [K04565; EC 1.15.1.1]
